Gluconeogenesis in Thomasclavelia spiroformis DSM 1552

Class: Carbohydrate biosynthesis. Proteins placed by automatic annotation (unreviewed entries).

Member: glucose-6-phosphate isomerase (EC 5.3.1.9). Genes: pgi (CLOSPI_01100, B1C1K0)
  alpha-D-glucose 6-phosphate = beta-D-fructose 6-phosphate [RHEA:11816]
Member: triose-phosphate isomerase (EC 5.3.1.1). Genes: tpiA (CLOSPI_02518, B1C4R3)
  D-glyceraldehyde 3-phosphate = dihydroxyacetone phosphate [RHEA:18585]
